MapMan bin: Vesicle trafficking > post-Golgi trafficking > target membrane fusion > membrane fusion complexes > Qa-type SNARE components > SYP4-group component
Species: Zostera marina
Database: MapMan bin assignment (PLAZA 5.0)
Identifier: 22.3.5.1.1.4
Parent bin: Vesicle trafficking > post-Golgi trafficking > target membrane fusion > membrane fusion complexes > Qa-type SNARE components

Genes assigned to this bin (1):
- Zosma04g14520
